Regulon: maker-scaffold6741-augustus-gene-0.23 targets
Species: Eragrostis tef
Database: PlantRegMap
Method: promoter motif matches that lie in conserved elements or pass the FunTFBS conservation filter

Targets with a functional binding site (FunTFBS) (5):
maker-scaffold3932-augustus-gene-0.15, maker-scaffold18116-snap-gene-0.16, maker-scaffold2706-snap-gene-0.40, snap_masked-scaffold1051-abinit-gene-0.19, maker-scaffold5667-snap-gene-0.40

Targets with a motif in a conserved element (111):
maker-scaffold8463-snap-gene-0.57, maker-scaffold2326-snap-gene-1.56, maker-scaffold1605-augustus-gene-1.39, maker-scaffold2676-augustus-gene-0.55, augustus_masked-scaffold3267-abinit-gene-0.2, maker-scaffold8463-snap-gene-0.56, maker-scaffold6199-snap-gene-0.29, maker-scaffold15881-snap-gene-0.10, snap_masked-scaffold8018-abinit-gene-1.16, maker-scaffold4342-snap-gene-1.30, maker-scaffold16494-augustus-gene-0.11, maker-scaffold171-snap-gene-1.61, snap_masked-scaffold4163-abinit-gene-1.22, augustus_masked-scaffold2229-abinit-gene-0.4, maker-scaffold3643-snap-gene-0.32, maker-scaffold4701-snap-gene-0.37, maker-scaffold884-augustus-gene-0.45, augustus_masked-scaffold3182-abinit-gene-0.0, maker-scaffold3674-augustus-gene-0.33, maker-scaffold7282-augustus-gene-0.57, maker-scaffold8973-snap-gene-0.32, snap_masked-scaffold194-abinit-gene-1.2, maker-scaffold4113-augustus-gene-1.35, maker-scaffold682-snap-gene-0.47, maker-scaffold682-augustus-gene-0.42,
maker-scaffold12102-augustus-gene-0.11, maker-scaffold253-augustus-gene-0.12, augustus_masked-scaffold4037-abinit-gene-0.0, maker-scaffold904-augustus-gene-0.34, maker-scaffold1184-snap-gene-0.26, maker-scaffold3333-snap-gene-0.51, maker-scaffold722-snap-gene-3.38, maker-scaffold10273-augustus-gene-0.23, maker-scaffold1949-snap-gene-0.34, maker-scaffold1137-snap-gene-0.35, augustus_masked-scaffold4874-abinit-gene-0.7, maker-scaffold10453-augustus-gene-0.43, maker-scaffold9546-snap-gene-0.6, maker-scaffold7636-snap-gene-0.24, snap_masked-scaffold2107-abinit-gene-1.3, snap_masked-scaffold1071-abinit-gene-0.15, maker-scaffold1832-augustus-gene-0.28, maker-scaffold6421-augustus-gene-0.39, maker-scaffold869-snap-gene-1.12, maker-scaffold4944-augustus-gene-1.39, maker-scaffold8149-augustus-gene-0.3, maker-scaffold6062-augustus-gene-0.25, maker-scaffold1073-snap-gene-2.26, maker-scaffold1753-augustus-gene-0.35, maker-scaffold6472-augustus-gene-2.10,
maker-scaffold3395-augustus-gene-0.24, maker-scaffold135-augustus-gene-0.23, maker-scaffold3741-augustus-gene-0.17, augustus_masked-scaffold1658-abinit-gene-0.14, augustus_masked-scaffold3958-abinit-gene-4.5, maker-scaffold4918-snap-gene-0.32, maker-scaffold4349-augustus-gene-2.39, maker-scaffold1866-snap-gene-0.38, maker-scaffold149-snap-gene-0.37, maker-scaffold4420-augustus-gene-1.24, augustus_masked-scaffold1322-abinit-gene-0.14, maker-scaffold3889-augustus-gene-1.18, maker-scaffold462-augustus-gene-2.31, maker-scaffold1502-snap-gene-0.38, augustus_masked-scaffold3560-abinit-gene-2.0, maker-scaffold6078-augustus-gene-0.18, snap_masked-scaffold2841-abinit-gene-0.20, maker-scaffold10297-augustus-gene-0.31, maker-scaffold3190-snap-gene-0.34, maker-scaffold2810-snap-gene-0.25, augustus_masked-scaffold3754-abinit-gene-0.9, snap_masked-scaffold6435-abinit-gene-0.26, maker-scaffold3271-augustus-gene-1.54, snap_masked-scaffold1357-abinit-gene-0.8, maker-scaffold4725-snap-gene-2.31,
maker-scaffold520-augustus-gene-1.42, augustus_masked-scaffold9246-abinit-gene-0.5, maker-scaffold5660-snap-gene-0.33, snap_masked-scaffold225-abinit-gene-0.23, maker-scaffold2360-augustus-gene-1.48, maker-scaffold2130-augustus-gene-2.24, augustus_masked-scaffold6363-abinit-gene-1.4, maker-scaffold762-augustus-gene-1.35, maker-scaffold587-augustus-gene-1.43, maker-scaffold158-snap-gene-0.6, maker-scaffold5866-snap-gene-1.39, augustus_masked-scaffold5565-abinit-gene-0.3, maker-scaffold1596-augustus-gene-1.46, maker-scaffold6033-augustus-gene-1.21, maker-scaffold5315-augustus-gene-0.30, maker-scaffold3198-snap-gene-0.19, maker-scaffold2456-augustus-gene-0.29, maker-scaffold2326-snap-gene-1.61, snap_masked-scaffold1520-abinit-gene-0.7, maker-scaffold1949-snap-gene-0.33, maker-scaffold8129-snap-gene-0.25, snap_masked-scaffold1357-abinit-gene-0.9, maker-scaffold12242-snap-gene-0.3, maker-scaffold3560-augustus-gene-2.31, snap_masked-scaffold4190-abinit-gene-1.23,
maker-scaffold5151-augustus-gene-0.28, maker-scaffold5408-snap-gene-0.38, maker-scaffold3352-snap-gene-0.26, maker-scaffold9739-augustus-gene-0.8, augustus_masked-scaffold982-abinit-gene-0.12, snap_masked-scaffold6953-abinit-gene-0.27, maker-scaffold2873-snap-gene-0.39, maker-scaffold6199-augustus-gene-0.23, maker-scaffold2871-augustus-gene-2.38, snap_masked-scaffold5151-abinit-gene-0.16, augustus_masked-scaffold2756-abinit-gene-0.2
